miR-493 (seed GAAGGUC)
Bos taurus, TargetScanHuman 8.0

Members: bta-miR-493 UGAAGGUCUACUGUGUGCCAGG

Method: default predictions from seed matches in 3' UTRs; a lower score predicts stronger repression; sites lie in this species' sequence aligned to the human 3' UTR, and genes are matched by the human symbol

Cumulative weighted context++ score -0.4 or lower (17):
- AC137932.1
- ANKRD29 (ankyrin repeat domain 29)
- APEX1 (apurinic/apyrimidinic endodeoxyribonuclease 1)
- DPY30 (dpy-30 histone methyltransferase complex regulatory subunit)
- DSN1 (DSN1 component of MIS12 kinetochore complex)
- ERI2 (ERI1 exoribonuclease family member 2)
- ITPRIPL1 (ITPRIP like 1)
- MAP1LC3B (microtubule associated protein 1 light chain 3 beta)
- NETO2 (neuropilin and tolloid like 2)
- PEA15 (proliferation and apoptosis adaptor protein 15)
- PHB1 (prohibitin 1)
- PRND (prion like protein doppel)
- SMIM7 (small integral membrane protein 7)
- SOSTDC1 (sclerostin domain containing 1)
- SRSF11 (serine and arginine rich splicing factor 11)
- TANGO2 (transport and golgi organization 2 homolog)
- YTHDF2 (YTH N6-methyladenosine RNA binding protein F2)

Score from -0.4 to -0.2 (57):
AAK1, AC174470.1, ACAA2, APITD1-CORT, B4GALT6, C3H1orf185, CCDC85C, CDC27, CDKN2B, CFAP263, CIAO1, CYB561D1, DMRT2, DNAH10OS, EBPL, EEF1A1, EEIG2, FMR1, FOXP2, GNG2, GPC6, HECTD4, HMCN2, KIAA0040, KIF3B,
LAS1L, LPXN, LSM11, LTB, MACROH2A1, MRI1, NDE1, NMNAT3, PEX19, PHLDA1, PIK3IP1, POLR2J, POLR3D, POLR3E, PRKAA2, RAB22A, RBM23, RIMS4, RND2, RNF207, RNF4, SHH, SLC29A2, ST13, STK4,
STRN, SUV39H1, SV2C, TMEM35A, TNFRSF1B, TNS4, ZFP69B

Score weaker than -0.2, or not scored (102):
ADD1, ANKRD17, AP5M1, ARF3, BMPR1A, C14orf1, CAMK1D, CCDC171, CCNG2, CCR7, CD226, CLCN6, CNP, COL5A1, COL9A2, CORO1C, CRACD, DIMT1, DIS3, DLG3, DNLZ, E2F1, EFNA5, EFR3B, ELK4,
ELP5, ENOSF1, EPB41L1, EPS8, FAM174B, FRA10AC1, FRMPD4, FTSJ3, FUBP1, GABBR2, GATAD2B, GINS2, HIP1, HNRNPL, HNRNPU, HOXD12, HSD3B7, IFT46, IL16, INO80, IQGAP1, IRAG1, JAKMIP2, KAT7, KCNJ9,
KCNK10, KDM2A, KDM5A, KPNA1, MAK16, MAP2K7, MDGA2, MRPL17, N4BP1, NAA50, NCKAP1L, NFASC, NR2F1, OLFML2A, P2RX6, PDE4D, PIP4P2, PPP2R1B, PRR14L, PSMF1, PURB, QKI, RAB30, RAF1, RAN,
RSPRY1, SEMA4D, SH3PXD2A, SIM2, SLC24A2, STEAP3, STEAP4, SYNCRIP, TANC2, TBC1D20, TCEANC2, TET3, TGFBR3, THBS1, TMCC2, TUBB6, UBE2G1, UHMK1, UPF2, VPS35, WDFY4, WIPF2, XPR1, ZKSCAN1, ZNF618,
ZNF652, ZNF827
